KBase model GCF_000186985.1: Alternate Carbon Metabolism
Organism: Mycoplasma haemofelis Ohio2
3 reactions.
The model file names no subsystems; reactions are grouped by the subsystem or pathway that their identifiers have in BiGG, VMH, KEGG or MetaCyc, so a group may be only a fragment of its pathway.

1. Phytase (periplasm)
   6 Phosphate + 6 H+ + L-Inositol => 6 H2O + Phytate  (cytosol)

2. UDP-N-acetyl-D-glucosamine pyrophosphohydrolase (periplasm), EC 3.6.1.45
   2 H+ + UMP + N-Acetyl-D-glucosamine1-phosphate => H2O + UDP-N-acetylglucosamine  (cytosol)

3. allantoate amidohydrolase, EC 3.5.3.9
   CO2 + 2 NH3 + Ureidoglycolate => 2 H2O + 2 H+ + Allantoate  (cytosol)